Organism: Homo sapiens

Components:
1. CEP55 (Centrosomal protein of 55 kDa, UniProt Q53EZ4)
2. CORO6 (Coronin-6, UniProt Q6QEF8)
3. CORO1B (Coronin-1B, UniProt Q9BR76)
4. TRIOBP (TRIO and F-actin-binding protein, UniProt Q9H2D6)

hu.MAP: huMAP3_08255.1
Evidence: machine learning method evidence used in automatic assertion (ECO:0008004)

Complex: Predicted complex CEP55-CORO1B-CORO6-TRIOBP
Complex Portal accession: CPX-22371